Organism: Solanum tuberosum
Source: MapMan bin assignment (PLAZA 5.0)

Factor (1):
LOC102594773

PES-BOP1-WDR12 (PeBoW) complex (4):
LOC102580335, LOC102587196, LOC102588856, LOC102596556

ARPF2-ARRS1 complex (2):
LOC102593560, LOC102597675

Factor (1):
LOC102602023

Factor (1):
LOC102593161

Regulatory GTPase (1):
- LOC102605631 (nucleolar GTP-binding protein 1-like)

Regulatory GTPase (1):
LOC102585048

Factor (1):
LOC102590324

Factor (1):
PGSC0003DMG400000409

Factor (2):
LOC102580308, PGSC0003DMG400032192

Factor (1):
- LOC102594937 (uncharacterized LOC102594937)

Factor (2):
LOC102584284 LOC102594986

Factor (2):
LOC102584608 LOC102605382

Regulatory GTPase (2):
LOC102602284, LOC102593978

MapMan bin: Protein biosynthesis > ribosome biogenesis > large ribosomal subunit (LSU) > LSU processome > pre-60S ribosomal subunit nuclear assembly
Identifier: 17.1.2.2.1
Parent bin: Protein biosynthesis > ribosome biogenesis > large ribosomal subunit (LSU) > LSU processome
Child terms with annotated genes: Protein biosynthesis > ribosome biogenesis > large ribosomal subunit (LSU) > LSU processome > pre-60S ribosomal subunit nuclear assembly > assembly factor (SSF1) (1); Protein biosynthesis > ribosome biogenesis > large ribosomal subunit (LSU) > LSU processome > pre-60S ribosomal subunit nuclear assembly > PES-BOP1-WDR12 (PeBoW) complex (4); Protein biosynthesis > ribosome biogenesis > large ribosomal subunit (LSU) > LSU processome > pre-60S ribosomal subunit nuclear assembly > ARPF2-ARRS1 assembly complex (2); Protein biosynthesis > ribosome biogenesis > large ribosomal subunit (LSU) > LSU processome > pre-60S ribosomal subunit nuclear assembly > assembly factor (NLE) (1); Protein biosynthesis > ribosome biogenesis > large ribosomal subunit (LSU) > LSU processome > pre-60S ribosomal subunit nuclear assembly > assembly factor (RID3) (1); Protein biosynthesis > ribosome biogenesis > large ribosomal subunit (LSU) > LSU processome > pre-60S ribosomal subunit nuclear assembly > regulatory GTPase (NOG1) (1); Protein biosynthesis > ribosome biogenesis > large ribosomal subunit (LSU) > LSU processome > pre-60S ribosomal subunit nuclear assembly > regulatory GTPase (NUG2) (1); Protein biosynthesis > ribosome biogenesis > large ribosomal subunit (LSU) > LSU processome > pre-60S ribosomal subunit nuclear assembly > assembly factor (NSA1) (1); Protein biosynthesis > ribosome biogenesis > large ribosomal subunit (LSU) > LSU processome > pre-60S ribosomal subunit nuclear assembly > assembly factor (RPF1) (1); Protein biosynthesis > ribosome biogenesis > large ribosomal subunit (LSU) > LSU processome > pre-60S ribosomal subunit nuclear assembly > assembly factor (EBP2) (2); Protein biosynthesis > ribosome biogenesis > large ribosomal subunit (LSU) > LSU processome > pre-60S ribosomal subunit nuclear assembly > assembly factor (NOP16) (1); Protein biosynthesis > ribosome biogenesis > large ribosomal subunit (LSU) > LSU processome > pre-60S ribosomal subunit nuclear assembly > assembly factor (NOP15) (2); Protein biosynthesis > ribosome biogenesis > large ribosomal subunit (LSU) > LSU processome > pre-60S ribosomal subunit nuclear assembly > assembly factor (SMO4) (2); Protein biosynthesis > ribosome biogenesis > large ribosomal subunit (LSU) > LSU processome > pre-60S ribosomal subunit nuclear assembly > regulatory GTPase (NUG1/NSN1) (2)
